Glycerol degradation via glycerol kinase pathway in Fervidicella metallireducens AeB

Class: Polyol metabolism. Proteins placed by automatic annotation (unreviewed entries).

Sub-pathway: sn-glycerol 3-phosphate from glycerol
Step 1 of 1: glycerol kinase (EC 2.7.1.30). Genes: glpK (Q428_06345, A0A017RVV6)
  glycerol + ATP = sn-glycerol 3-phosphate + ADP + H(+) [RHEA:21644]
